Pathway: Glycolysis / Gluconeogenesis - Candidatus Liberibacter asiaticus psy62
KEGG pathway las00010
Organism: Candidatus Liberibacter asiaticus psy62 (Prokaryotes > Bacteria > Alphaproteobacteria > Liberibacter)
Genes are placed on KEGG's reference pathway by orthology. The organism may not use every step.
Class: Metabolism > Carbohydrate metabolism

Glycolysis, core module involving three-carbon compounds (module M00002, complete in this genome):
(1) Glycerone phosphate <=> D-Glyceraldehyde 3-phosphate. D-Glyceraldehyde 3-phosphate <=> Glycerone phosphate (R01015, EC 5.3.1.1). Catalysed by triosephosphate isomerase (TIM): CLIBASIA_00410.
(2) D-Glyceraldehyde 3-phosphate <=> 3-Phospho-D-glyceroyl phosphate. D-Glyceraldehyde 3-phosphate + Orthophosphate + NAD+ <=> 3-Phospho-D-glyceroyl phosphate + NADH + H+ (R01061, EC 1.2.1.12). Catalysed by glyceraldehyde 3-phosphate dehydrogenase (phosphorylating): CLIBASIA_02705.
(3) 3-Phospho-D-glyceroyl phosphate <=> 3-Phospho-D-glycerate. ATP + 3-Phospho-D-glycerate <=> ADP + 3-Phospho-D-glyceroyl phosphate (R01512, EC 2.7.2.3). Catalysed by phosphoglycerate kinase: pgk (CLIBASIA_02700).
(4) 3-Phospho-D-glycerate <=> 2-Phospho-D-glycerate. 2-Phospho-D-glycerate <=> 3-Phospho-D-glycerate (R01518, EC 5.4.2.11). Catalysed by 2,3-bisphosphoglycerate-dependent phosphoglycerate mutase: CLIBASIA_00815.
(5) 2-Phospho-D-glycerate <=> Phosphoenolpyruvate. 2-Phospho-D-glycerate <=> Phosphoenolpyruvate + H2O (R00658, EC 4.2.1.11). Catalysed by enolase 1/2/3: eno (CLIBASIA_02785).
(6) Phosphoenolpyruvate => Pyruvate. ATP + Pyruvate <=> ADP + Phosphoenolpyruvate (R00200, EC 2.7.1.40). Catalysed by pyruvate kinase: pykA (CLIBASIA_01635).

Pyruvate oxidation, pyruvate => acetyl-CoA (module M00307, complete in this genome):
(1) Pyruvate + Thiamin diphosphate => 2-(alpha-Hydroxyethyl)thiamine diphosphate. Pyruvate + Thiamin diphosphate <=> 2-(alpha-Hydroxyethyl)thiamine diphosphate + CO2 (R00014, EC 1.2.4.1). Catalysed by pyruvate dehydrogenase E1 component subunit alpha: CLIBASIA_02795; pyruvate dehydrogenase E1 component subunit beta: CLIBASIA_02800.
(2) 2-(alpha-Hydroxyethyl)thiamine diphosphate + Enzyme N6-(lipoyl)lysine <=> [Dihydrolipoyllysine-residue acetyltransferase] S-acetyldihydrolipoyllysine + Thiamin diphosphate (R03270, EC 1.2.4.1). Catalysed by pyruvate dehydrogenase E1 component subunit alpha: CLIBASIA_02795; pyruvate dehydrogenase E1 component subunit beta: CLIBASIA_02800.
(3) [Dihydrolipoyllysine-residue acetyltransferase] S-acetyldihydrolipoyllysine <=> Acetyl-CoA + Enzyme N6-(dihydrolipoyl)lysine. Acetyl-CoA + Enzyme N6-(dihydrolipoyl)lysine <=> CoA + [Dihydrolipoyllysine-residue acetyltransferase] S-acetyldihydrolipoyllysine (R02569, EC 2.3.1.12). Catalysed by pyruvate dehydrogenase E2 component (dihydrolipoyllysine-residue acetyltransferase): CLIBASIA_02805.
Alternative to steps 1-3: Pyruvate => Acetyl-CoA. Pyruvate + CoA + NAD+ <=> Acetyl-CoA + CO2 + NADH + H+ (R00209, EC 1.2.1.104). Catalysed by pyruvate dehydrogenase E1 component subunit alpha: CLIBASIA_02795; pyruvate dehydrogenase E1 component subunit beta: CLIBASIA_02800; dihydrolipoyl dehydrogenase: lpdA (CLIBASIA_02810), lpdA (CLIBASIA_04775); pyruvate dehydrogenase E2 component (dihydrolipoyllysine-residue acetyltransferase): CLIBASIA_02805.
(4) Enzyme N6-(dihydrolipoyl)lysine <=> Enzyme N6-(lipoyl)lysine. Enzyme N6-(dihydrolipoyl)lysine + NAD+ <=> Enzyme N6-(lipoyl)lysine + NADH + H+ (R07618, EC 1.8.1.4). Catalysed by dihydrolipoyl dehydrogenase: lpdA.

Glycolysis (Embden-Meyerhof pathway), glucose => pyruvate (module M00001, partly present):
(1) alpha-D-Glucose => alpha-D-Glucose 6-phosphate. ATP + alpha-D-Glucose <=> ADP + alpha-D-Glucose 6-phosphate (R01786, EC 2.7.1.2). Catalysed by glucokinase: glk (CLIBASIA_00825).
(2) alpha-D-Glucose 6-phosphate <=> D-Fructose 6-phosphate. Reaction R13199. No gene is listed for this step.
(3) D-Fructose 6-phosphate => D-Fructose 1,6-bisphosphate. Reaction R00756 or R05805. No gene is listed for this step.
(4) D-Fructose 1,6-bisphosphate <=> Glycerone phosphate + D-Glyceraldehyde 3-phosphate (R01068, EC 4.1.2.13). Catalysed by fructose-bisphosphate aldolase, class I: CLIBASIA_02695.
(5) Glycerone phosphate <=> D-Glyceraldehyde 3-phosphate. Reaction R01015 (CLIBASIA_00410), as in step 1 of module M00002.
(6) D-Glyceraldehyde 3-phosphate <=> 3-Phospho-D-glyceroyl phosphate. Reaction R01061 (CLIBASIA_02705), as in step 2 of module M00002.
(7) 3-Phospho-D-glyceroyl phosphate <=> 3-Phospho-D-glycerate. Reaction R01512 (pgk), as in step 3 of module M00002.
(8) 3-Phospho-D-glycerate <=> 2-Phospho-D-glycerate. Reaction R01518 (CLIBASIA_00815), as in step 4 of module M00002.
(9) 2-Phospho-D-glycerate <=> Phosphoenolpyruvate. Reaction R00658 (eno), as in step 5 of module M00002.
(10) Phosphoenolpyruvate => Pyruvate. Reaction R00200 (pykA), as in step 6 of module M00002.

Further reactions:
Oxaloacetate => Phosphoenolpyruvate. ATP + Oxaloacetate <=> ADP + Phosphoenolpyruvate + CO2 (R00341, EC 4.1.1.49). Catalysed by phosphoenolpyruvate carboxykinase (ATP): pckA (CLIBASIA_03595).
beta-D-Glucose => beta-D-Glucose 6-phosphate. ATP + beta-D-Glucose <=> ADP + beta-D-Glucose 6-phosphate (R01600, EC 2.7.1.2). Catalysed by glucokinase: glk.
D-Fructose 6-phosphate <=> D-Fructose 1,6-bisphosphate. Diphosphate + D-Fructose 6-phosphate <=> Orthophosphate + D-Fructose 1,6-bisphosphate (R00764, EC 2.7.1.90). Catalysed by diphosphate-dependent phosphofructokinase: pfk (CLIBASIA_00560).
D-Glucose 1-phosphate <=> alpha-D-Glucose 6-phosphate (R00959, EC 5.4.2.2). Catalysed by phosphoglucomutase: CLIBASIA_05045.

Modules complete in this genome:
Glycolysis, core module involving three-carbon compounds (M00002)
Pyruvate oxidation, pyruvate => acetyl-CoA (M00307)
